One subsystem of Path2Models BMID000000140519, a genome-scale metabolic model of Carnobacterium sp. (strain 17-4): 4 reactions and 8 genes.
The model assigns no subsystems; reactions are grouped by the KEGG pathway of their KEGG reaction, so a group may be only a fragment of its pathway. Arrows are two-way because the pipeline did not curate directions.

reaction | equation | compartment | EC | gene rule | PMID
dTDP-6-deoxy-L-talose:NADP+ 4-oxidoreductase | H(+) + dTDP-4-dehydro-6-deoxy-L-mannose(2-) + NADPH ⇌ NADP(+) + dTDP-6-deoxy-beta-L-mannose | intracellular | 1.1.1.133, 1.1.1.134 | CAR_c15380 or MetaCyc_GHHT_1538_MONOMER | -
dTDP-4-dehydro-6-deoxy-D-glucose 3,5-epimerase | dTDP-4-dehydro-6-deoxy-L-mannose(2-) ⇌ dTDP-4-dehydro-6-deoxy-alpha-D-glucose | intracellular | 5.1.3.13 | CAR_c15400 or MetaCyc_GHHT_1540_MONOMER | -
dTDPglucose 4,6-hydro-lyase | H2O + dTDP-4-dehydro-6-deoxy-alpha-D-glucose ⇌ dTDP-alpha-D-glucose | intracellular | 4.2.1.46 | CAR_c15390 or MetaCyc_GHHT_1539_MONOMER | -
dTTP:alpha-D-glucose-1-phosphate thymidylyltransferase | H(+) + diphosphate(3-) + dTDP-alpha-D-glucose ⇌ H(+) + dTTP(3-) + alpha-D-glucose 1-phosphate(2-) | intracellular | 2.7.7.24, 2.7.7.33 | CAR_c15410 or MetaCyc_GHHT_1541_MONOMER | -

Subsystem: Polyketide sugar unit biosynthesis